7-cyano-7-deazaguanine biosynthesis in Cohnella thailandensis

Class: Purine metabolism. Proteins placed by automatic annotation (unreviewed entries).

Member: 6-carboxytetrahydropterin synthase (EC 4.1.2.50). Genes: queD (H7B67_13840, A0A841SYE9)
  7,8-dihydroneopterin 3'-triphosphate + H2O = 6-carboxy-5,6,7,8-tetrahydropterin + triphosphate + acetaldehyde + 2 H(+) [RHEA:27966]
Member: 7-carboxy-7-deazaguanine synthase (EC 4.3.99.3). Genes: queE (H7B67_13835, A0A841SZZ2)
  6-carboxy-5,6,7,8-tetrahydropterin + H(+) = 7-carboxy-7-carbaguanine + NH4(+) [RHEA:27974]
Member: 7-cyano-7-deazaguanine synthase (EC 6.3.4.20). Genes: queC (H7B67_13845, A0A841SW55)
  7-carboxy-7-carbaguanine + NH4(+) + 2 ATP = 7-cyano-7-carbaguanine + 2 AMP + 2 diphosphate + 2 H(+) [RHEA:27982]
